CTP biosynthesis via de novo pathway in Burkholderia territorii

Class: Pyrimidine metabolism. Proteins placed by automatic annotation (unreviewed entries).

Sub-pathway: UDP from UMP (UMPK route)
Step 1 of 1: UMP kinase (EC 2.7.4.22). Genes: pyrH (WT27_06660, A0A105EM86)
  UMP + ATP = UDP + ADP [RHEA:24400]

Sub-pathway: CTP from UDP
Step 2 of 2: CTP synthase (glutamine hydrolyzing) (EC 6.3.4.2). Genes: pyrG (WT27_10370, A0A103R131)
  UTP + L-glutamine + ATP + H2O = CTP + L-glutamate + ADP + phosphate + 2 H(+) [RHEA:26426]
  UTP + NH4(+) + ATP = CTP + ADP + phosphate + 2 H(+) [RHEA:16597]
  L-glutamine + H2O = L-glutamate + NH4(+) [RHEA:15889]
